Virion - Herpesvirus - Macrobrachium nipponense (oriental river prawn)
KEGG pathway mnz03266
Organism: Macrobrachium nipponense (oriental river prawn) (Eukaryotes > Animals > other Arthropods > Crustaceans)
Projected from a reference pathway through KEGG orthologs, so not all of it need apply to this organism.
Class: Genetic Information Processing > Information processing in viruses

Genes
  Ide (135221083): LOW QUALITY PROTEIN: insulin-degrading enzyme-like [K01408; EC 3.4.24.56]
  Lerp (135213990): cation-independent mannose-6-phosphate receptor-like isoform X1 [K06564]
